A KEGG organism pathway
Organism: Candidatus Nitrososphaera evergladensis (Prokaryotes > Archaea > Nitrososphaerota > Nitrososphaera)
Projected from a reference pathway through KEGG orthologs, so not all of it need apply to this organism.

Reactions:
- 3-Oxohexanoyl-CoA <=> Butanoyl-CoA + Acetyl-CoA. Acetyl-CoA + Butanoyl-CoA <=> CoA + 3-Oxohexanoyl-CoA (R01177, EC 2.3.1.9). Catalysed by acetyl-CoA C-acetyltransferase: NTE_00104, NTE_01815.
- Acetoacetyl-CoA <=> Acetyl-CoA. 2 Acetyl-CoA <=> CoA + Acetoacetyl-CoA (R00238, EC 2.3.1.9). Catalysed by acetyl-CoA C-acetyltransferase: NTE_00104, NTE_01815.
- Primary alcohol <=> Aldehyde. Primary alcohol + NAD+ <=> Aldehyde + NADH + H+ (R00623, EC 1.1.1.1). Catalysed by alcohol dehydrogenase, propanol-preferring: NTE_03440, NTE_00762, NTE_01163, NTE_02969.

Name of this pathway: Fatty acid degradation - Candidatus Nitrososphaera evergladensis
KEGG pathway nev00071
Class: Metabolism > Lipid metabolism
